L-tryptophan biosynthesis in Bhargavaea ginsengi

Class: Amino-acid biosynthesis. Proteins placed by automatic annotation (unreviewed entries).

Sub-pathway: L-tryptophan from chorismate
Step 2 of 5: anthranilate phosphoribosyltransferase (EC 2.4.2.18). Genes: trpD (SAMN04488127_2164, A0A1H6ZXA3)
  N-(5-phospho-beta-D-ribosyl)anthranilate + diphosphate = 5-phospho-alpha-D-ribose 1-diphosphate + anthranilate [RHEA:11768]
Step 3 of 5: phosphoribosylanthranilate isomerase (EC 5.3.1.24). Genes: trpF (SAMN04488127_2162, A0A1H6ZLL1)
  N-(5-phospho-beta-D-ribosyl)anthranilate = 1-(2-carboxyphenylamino)-1-deoxy-D-ribulose 5-phosphate [RHEA:21540]
Step 4 of 5: indole-3-glycerol-phosphate synthase (EC 4.1.1.48). Genes: trpC (SAMN04488127_2163, A0A1H6ZZX3)
  1-(2-carboxyphenylamino)-1-deoxy-D-ribulose 5-phosphate + H(+) = (1S,2R)-1-C-(indol-3-yl)glycerol 3-phosphate + CO2 + H2O [RHEA:23476]
Step 5 of 5: tryptophan synthase (EC 4.2.1.20). Genes: trpB (SAMN04488127_2161, A0A1H6ZLZ6), trpA (SAMN04488127_2160, A0A1H6ZZP8)
  (1S,2R)-1-C-(indol-3-yl)glycerol 3-phosphate + L-serine = D-glyceraldehyde 3-phosphate + L-tryptophan + H2O [RHEA:10532]
